Organism: Embleya hyalina. Proteins placed by automatic annotation (unreviewed entries).

Sub-pathway: 7,8-diaminononanoate from 8-amino-7-oxononanoate (SAM route)
Step 1 of 1: adenosylmethionine--8-amino-7-oxononanoate transaminase (EC 2.6.1.62). Genes: bioA_1 (EHYA_03218, A0A401YLR0), bioA_2 (EHYA_08153, A0A401Z0R8)
  (8S)-8-amino-7-oxononanoate + S-adenosyl-L-methionine = S-adenosyl-4-methylsulfanyl-2-oxobutanoate + (7R,8S)-7,8-diammoniononanoate [RHEA:16861]

Sub-pathway: biotin from 7,8-diaminononanoate
Step 1 of 2: dethiobiotin synthase (EC 6.3.3.3). Genes: bioD (EHYA_02921, A0A401YKX9)
  (7R,8S)-7,8-diammoniononanoate + CO2 + ATP = (4R,5S)-dethiobiotin + ADP + phosphate + 3 H(+) [RHEA:15805]
Step 2 of 2: biotin synthase (EC 2.8.1.6). Genes: bioB_1 (EHYA_02922, A0A401YKW8), bioB_2 (EHYA_03217, A0A401YLS0)
  (4R,5S)-dethiobiotin + (sulfur carrier)-SH + 2 reduced [2Fe-2S]-[ferredoxin] + 2 S-adenosyl-L-methionine = (sulfur carrier)-H + biotin + 2 5'-deoxyadenosine + 2 L-methionine + 2 oxidized [2Fe-2S]-[ferredoxin] [RHEA:22060]

Pathway: biotin biosynthesis (cofactor biosynthesis) in Embleya hyalina.
